Hexose metabolism in Paracoccus alkanivorans

Class: Carbohydrate metabolism. Proteins placed by automatic annotation (unreviewed entries).

Member: aldose 1-epimerase (EC 5.1.3.3). Genes: C9E81_02085 (A0A3M0MKG9)
  alpha-D-glucose = beta-D-glucose [RHEA:10264]
